Organism: Prunus persica

Inferred computationally, by protein orthology, from the curated rice pathway; names of forms and residue numbers follow that pathway's proteins.

Steps, following the curated links (steps without a link are placed after those that make their inputs):

Reaction 1: Conversion of allantoin to allantoate
Inputs: H2O + allantoin [endoplasmic reticulum lumen]
Outputs: allantoate [endoplasmic reticulum lumen]
Enzyme or catalyst: LOC18779112 [endoplasmic reticulum lumen], allantoinase activity (EC 3.5.2.5)
Where:
  allantoate = allantoic acid
Followed by: step 2

Reaction 2: Conversion of allantoate to ureidoglycine
Inputs: H2O + allantoate [endoplasmic reticulum lumen]
Outputs: S-ureidoglycine [endoplasmic reticulum lumen] + CO2 [endoplasmic reticulum lumen] + NH4+ [endoplasmic reticulum lumen]
Enzyme or catalyst: LOC18780660 [endoplasmic reticulum lumen], allantoate deiminase activity (EC 3.5.3.9)
Where:
  S-ureidoglycine = (S)-2-ureidoglycine zwitterion
Followed by: step 3

Reaction 3: Conversion of ureidoglycine to ureidoglycolate
Inputs: S-ureidoglycine [endoplasmic reticulum lumen] + H2O
Outputs: S-(-)-Ureidoglycolate [endoplasmic reticulum lumen] + NH4+ [endoplasmic reticulum lumen]
Enzyme or catalyst: LOC18777393 [endoplasmic reticulum lumen], ureidoglycine aminohydrolase activity (EC 3.5.3.26)
Where:
  S-(-)-Ureidoglycolate = (-)-ureidoglycolic acid
Followed by: step 4

Reaction 4: Conversion of ureidoglycolate to glyoxylate
Inputs: H2O + S-(-)-Ureidoglycolate [endoplasmic reticulum lumen]
Outputs: glyoxylate [endoplasmic reticulum lumen] + CO2 [endoplasmic reticulum lumen] + NH4+ [endoplasmic reticulum lumen]
Enzyme or catalyst: LOC18789197 [endoplasmic reticulum lumen], ureidoglycolate hydrolase activity (EC 3.5.1.116)
Where:
  glyoxylate = glyoxylic acid

Reaction 5: Conversion of glycerate to 3-phosphoglycerate
Inputs: D-glycerate + ATP
Outputs: ADP + 3PG
Compartment: plastid stroma
Enzyme or catalyst: LOC18782619 [chloroplast], glycerate kinase activity (EC 2.7.1.31)
Where:
  D-glycerate = D-glyceric acid
  3PG = 3-phosphonato-D-glycerate(3-)

Genes (5): LOC18777393, LOC18779112, LOC18780660, LOC18782619, LOC18789197

Name of the pathway: Allantoin degradation
Plant Reactome R-PPE-1119502; GO: allantoin catabolic process (GO:0000256)

Part of: Amine and polyamine biosynthesis